Clusters of the STRING functional association network
Organism: Geothermobacter sp. EPRM

Amino acid transport, and ABC transporter, permease: ORJ62526.1 (ABC transporter ATP-binding protein); livG (Part of the ABC transporter complexes LivFGHMJ and LivFGHMK involved i); ORJ62528.1 (Branched-chain amino acid ABC transporter permease); ORJ62558.1 (Branched-chain amino acid ABC transporter permease); ORJ62529.1 (Branched-chain amino acid ABC transporter substrate-binding protein); ORJ61622.1 (ABC transporter substrate-binding protein); ORJ61623.1 (ABC transporter); livG-2 (Part of the ABC transporter complexes LivFGHMJ and LivFGHMK involved i); ORJ61625.1 (Branched-chain amino acid ABC transporter permease); ORJ61638.1 (Branched-chain amino acid ABC transporter permease); ORJ60320.1 (Branched chain amino acid ABC transporter substrate-binding protein); ORJ60321.1 (LivHMGF is the membrane component of the LIV-I/LS branched-chain amino); ORJ60347.1 (Branched-chain amino acid ABC transporter permease); ORJ60322.1 (ABC transporter ATP-binding protein); livF (Branched-chain amino acid ABC transporter ATP-binding protein); ORJ58600.1 (Branched chain amino acid ABC transporter substrate-binding protein); ORJ58601.1 (Branched-chain amino acid ABC transporter permease); ORJ58602.1 (Branched-chain amino acid ABC transporter permease); ORJ58603.1 (ABC transporter ATP-binding protein); ORJ58604.1 (ABC transporter ATP-binding protein); ORJ58297.1 (Hypothetical protein)
Mixed, incl. ABC transporter, permease, and Leu/Ile/Val-binding protein: ORJ61622.1 (ABC transporter substrate-binding protein); ORJ61623.1 (ABC transporter); livG-2 (Part of the ABC transporter complexes LivFGHMJ and LivFGHMK involved i); ORJ61625.1 (Branched-chain amino acid ABC transporter permease); ORJ61638.1 (Branched-chain amino acid ABC transporter permease); ORJ60320.1 (Branched chain amino acid ABC transporter substrate-binding protein); ORJ60321.1 (LivHMGF is the membrane component of the LIV-I/LS branched-chain amino); ORJ60347.1 (Branched-chain amino acid ABC transporter permease); ORJ60322.1 (ABC transporter ATP-binding protein); livF (Branched-chain amino acid ABC transporter ATP-binding protein); ORJ58600.1 (Branched chain amino acid ABC transporter substrate-binding protein); ORJ58601.1 (Branched-chain amino acid ABC transporter permease); ORJ58602.1 (Branched-chain amino acid ABC transporter permease); ORJ58603.1 (ABC transporter ATP-binding protein); ORJ58604.1 (ABC transporter ATP-binding protein); ORJ58297.1 (Hypothetical protein)
Mixed, incl. High-affinity branched-chain amino acid transport ATP-binding protein, and Leu/Ile/Val-binding protein: ORJ60320.1 (Branched chain amino acid ABC transporter substrate-binding protein); ORJ60321.1 (LivHMGF is the membrane component of the LIV-I/LS branched-chain amino); ORJ60347.1 (Branched-chain amino acid ABC transporter permease); ORJ60322.1 (ABC transporter ATP-binding protein); livF (Branched-chain amino acid ABC transporter ATP-binding protein); ORJ58600.1 (Branched chain amino acid ABC transporter substrate-binding protein); ORJ58601.1 (Branched-chain amino acid ABC transporter permease); ORJ58602.1 (Branched-chain amino acid ABC transporter permease); ORJ58603.1 (ABC transporter ATP-binding protein); ORJ58604.1 (ABC transporter ATP-binding protein)
Mixed, incl. High-affinity branched-chain amino acid transport ATP-binding protein, and Leu/Ile/Val-binding protein: ORJ58600.1 (Branched chain amino acid ABC transporter substrate-binding protein); ORJ58601.1 (Branched-chain amino acid ABC transporter permease); ORJ58602.1 (Branched-chain amino acid ABC transporter permease); ORJ58603.1 (ABC transporter ATP-binding protein); ORJ58604.1 (ABC transporter ATP-binding protein)
Glycolate oxidase complex, and Glycolate oxidase, iron-sulphur subunit: ORJ61530.1 (Hypothetical protein); ORJ58764.1 (Glycolate oxidase subunit GlcD); ORJ58765.1 (Lactate dehydrogenase); ORJ56063.1 (Glycolate oxidase subunit GlcD); ORJ56064.1 (Hypothetical protein)
Mixed, incl. High-affinity branched-chain amino acid transport ATP-binding protein, and Leu/Ile/Val-binding protein: ORJ60320.1 (Branched chain amino acid ABC transporter substrate-binding protein); ORJ60321.1 (LivHMGF is the membrane component of the LIV-I/LS branched-chain amino); ORJ60347.1 (Branched-chain amino acid ABC transporter permease); ORJ60322.1 (ABC transporter ATP-binding protein); livF (Branched-chain amino acid ABC transporter ATP-binding protein)
Mixed, incl. Phenylacetate-CoA ligase, and Leu/Ile/Val-binding protein: ORJ61622.1 (ABC transporter substrate-binding protein); ORJ61623.1 (ABC transporter); livG-2 (Part of the ABC transporter complexes LivFGHMJ and LivFGHMK involved i); ORJ61625.1 (Branched-chain amino acid ABC transporter permease); ORJ61638.1 (Branched-chain amino acid ABC transporter permease)
Branched-chain amino acid ATP-binding cassette transporter, and Branched-chain amino acid transmembrane transporter activity: ORJ62526.1 (ABC transporter ATP-binding protein); livG (Part of the ABC transporter complexes LivFGHMJ and LivFGHMK involved i); ORJ62528.1 (Branched-chain amino acid ABC transporter permease); ORJ62558.1 (Branched-chain amino acid ABC transporter permease); ORJ62529.1 (Branched-chain amino acid ABC transporter substrate-binding protein)
Branched-chain amino acid transport, and Branched-chain amino acid ATP-binding cassette transporter, C-terminal: ORJ59290.1 (ABC transporter permease); ORJ59291.1 (Branched-chain amino acid ABC transporter permease); ORJ59292.1 (Hypothetical protein); ORJ59293.1 (ABC transporter ATP-binding protein); ORJ59294.1 (ABC transporter ATP-binding protein); ORJ56054.1 (ABC transporter ATP-binding protein); ORJ56055.1 (ABC transporter ATP-binding protein); ORJ56056.1 (ABC transporter permease); ORJ56057.1 (Branched-chain amino acid ABC transporter permease); ORJ56058.1 (Branched-chain amino acid ABC transporter permease); ORJ53679.1 (ABC transporter ATP-binding protein); ORJ53680.1 (ABC transporter ATP-binding protein); ORJ53681.1 (Hypothetical protein); ORJ53682.1 (Branched-chain amino acid ABC transporter permease); ORJ53683.1 (ABC transporter substrate-binding protein)
Branched-chain amino acid transport, and Branched-chain amino acid ATP-binding cassette transporter, C-terminal: ORJ59290.1 (ABC transporter permease); ORJ59291.1 (Branched-chain amino acid ABC transporter permease); ORJ59292.1 (Hypothetical protein); ORJ59293.1 (ABC transporter ATP-binding protein); ORJ59294.1 (ABC transporter ATP-binding protein); ORJ56054.1 (ABC transporter ATP-binding protein); ORJ56055.1 (ABC transporter ATP-binding protein); ORJ56056.1 (ABC transporter permease); ORJ56057.1 (Branched-chain amino acid ABC transporter permease); ORJ56058.1 (Branched-chain amino acid ABC transporter permease)
Periplasmic binding protein, and Branched-chain amino acid transmembrane transporter activity: ORJ59290.1 (ABC transporter permease); ORJ59291.1 (Branched-chain amino acid ABC transporter permease); ORJ59292.1 (Hypothetical protein); ORJ59293.1 (ABC transporter ATP-binding protein); ORJ59294.1 (ABC transporter ATP-binding protein)
Branched-chain amino acid transport, and Periplasmic binding protein domain: ORJ56054.1 (ABC transporter ATP-binding protein); ORJ56055.1 (ABC transporter ATP-binding protein); ORJ56056.1 (ABC transporter permease); ORJ56057.1 (Branched-chain amino acid ABC transporter permease); ORJ56058.1 (Branched-chain amino acid ABC transporter permease)
Mixed, incl. Branched-chain amino acid ATP-binding cassette transporter, and Leu/Ile/Val-binding protein: ORJ53679.1 (ABC transporter ATP-binding protein); ORJ53680.1 (ABC transporter ATP-binding protein); ORJ53681.1 (Hypothetical protein); ORJ53682.1 (Branched-chain amino acid ABC transporter permease); ORJ53683.1 (ABC transporter substrate-binding protein)
Mixed, incl. Periplasmic binding protein, and Long-chain fatty acid metabolic process: ORJ57402.1 (ABC transporter ATP-binding protein); ORJ57403.1 (Long-chain fatty acid--CoA ligase); ORJ57404.1 (Branched-chain amino acid ABC transporter permease); ORJ57405.1 (Branched-chain amino acid ABC transporter permease); ORJ57406.1 (Branched-chain amino acid ABC transporter substrate-binding protein); ORJ57407.1 (ABC transporter ATP-binding protein)
Amino acid ABC transporter, permease protein, 3-TM domain, and Ligand-gated channel activity: ORJ60317.1 (Peptide ABC transporter ATP-binding protein); ORJ60346.1 (ABC transporter permease); ORJ60318.1 (Amino acid ABC transporter substrate-binding protein); ORJ58582.1 (ABC transporter ATP-binding protein); ORJ58583.1 (Amino acid ABC transporter permease); ORJ58584.1 (Amino acid ABC transporter permease); ORJ58585.1 (Amino acid ABC transporter substrate-binding protein)
Mixed, incl. MetI-like superfamily, and ABC transporter-like, ATP-binding domain: ORJ62379.1 (Hypothetical protein); ORJ62386.1 (Hypothetical protein); ORJ62390.1 (Rubrerythrin); ORJ62392.1 (DeoR family transcriptional regulator); ORJ62393.1 (Hypothetical protein); ORJ62394.1 (ABC transporter ATP-binding protein); ORJ62395.1 (ABC transporter permease); ORJ62549.1 (Sugar ABC transporter permease); ORJ62396.1 (Hypothetical protein); ORJ62397.1 (ABC transporter substrate-binding protein); ORJ61534.1 (Hypothetical protein); ORJ61537.1 (Peptide-binding protein); ORJ61538.1 (Diguanylate cyclase); ORJ61541.1 (Peptide ABC transporter permease); ORJ61542.1 (Hypothetical protein); mutM (DNA-formamidopyrimidine glycosylase); ORJ61544.1 (Hypothetical protein); ORJ61569.1 (Hypothetical protein); ORJ61570.1 (Multidrug ABC transporter ATP-binding protein); ORJ61571.1 (ABC transporter permease); ORJ61572.1 (Hypothetical protein); ORJ61257.1 (Multidrug ABC transporter ATP-binding protein); ORJ61258.1 (Hypothetical protein); ORJ60533.1 (Peptide ABC transporter ATP-binding protein); ORJ60534.1 (Dipeptide/oligopeptide/nickel ABC transporter ATP-binding protein); ORJ58274.1 (ABC transporter); ORJ58275.1 (ABC transporter ATP-binding protein); ORJ58276.1 (ATP:cob(I)alamin adenosyltransferase); coaE (dephospho-CoA kinase)
Mixed, incl. ABC-2 family transporter protein, and ABC transporter, ferric cation import, FbpC: ORJ62379.1 (Hypothetical protein); ORJ62386.1 (Hypothetical protein); ORJ62390.1 (Rubrerythrin); ORJ62392.1 (DeoR family transcriptional regulator); ORJ62393.1 (Hypothetical protein); ORJ62394.1 (ABC transporter ATP-binding protein); ORJ62395.1 (ABC transporter permease); ORJ62549.1 (Sugar ABC transporter permease); ORJ62396.1 (Hypothetical protein); ORJ62397.1 (ABC transporter substrate-binding protein); ORJ61569.1 (Hypothetical protein); ORJ61570.1 (Multidrug ABC transporter ATP-binding protein); ORJ61571.1 (ABC transporter permease); ORJ61572.1 (Hypothetical protein); ORJ61257.1 (Multidrug ABC transporter ATP-binding protein); ORJ61258.1 (Hypothetical protein); ORJ58274.1 (ABC transporter); ORJ58275.1 (ABC transporter ATP-binding protein); ORJ58276.1 (ATP:cob(I)alamin adenosyltransferase)
Mixed, incl. ABC-2 family transporter protein, and ABC-2 transporter: ORJ62379.1 (Hypothetical protein); ORJ62386.1 (Hypothetical protein); ORJ61569.1 (Hypothetical protein); ORJ61570.1 (Multidrug ABC transporter ATP-binding protein); ORJ61571.1 (ABC transporter permease); ORJ61572.1 (Hypothetical protein); ORJ61257.1 (Multidrug ABC transporter ATP-binding protein); ORJ61258.1 (Hypothetical protein); ORJ58274.1 (ABC transporter); ORJ58275.1 (ABC transporter ATP-binding protein); ORJ58276.1 (ATP:cob(I)alamin adenosyltransferase)
Mixed, incl. ABC-2 family transporter protein, and Parallel beta-helix repeat: ORJ62379.1 (Hypothetical protein); ORJ62386.1 (Hypothetical protein); ORJ61570.1 (Multidrug ABC transporter ATP-binding protein); ORJ61571.1 (ABC transporter permease); ORJ61572.1 (Hypothetical protein)
ABC transporter, ferric cation import, FbpC, and MetI-like superfamily: ORJ62393.1 (Hypothetical protein); ORJ62394.1 (ABC transporter ATP-binding protein); ORJ62395.1 (ABC transporter permease); ORJ62549.1 (Sugar ABC transporter permease); ORJ62397.1 (ABC transporter substrate-binding protein)
Mixed, incl. Oligopeptide/dipeptide ABC transporter, C-terminal, and MetI-like superfamily: ORJ61534.1 (Hypothetical protein); ORJ61537.1 (Peptide-binding protein); ORJ61538.1 (Diguanylate cyclase); ORJ61541.1 (Peptide ABC transporter permease); ORJ61542.1 (Hypothetical protein); mutM (DNA-formamidopyrimidine glycosylase); ORJ61544.1 (Hypothetical protein); ORJ60533.1 (Peptide ABC transporter ATP-binding protein); ORJ60534.1 (Dipeptide/oligopeptide/nickel ABC transporter ATP-binding protein); coaE (dephospho-CoA kinase)
Oligopeptide/dipeptide ABC transporter, C-terminal, and MetI-like superfamily: ORJ61537.1 (Peptide-binding protein); ORJ61538.1 (Diguanylate cyclase); ORJ61541.1 (Peptide ABC transporter permease); ORJ60533.1 (Peptide ABC transporter ATP-binding protein); ORJ60534.1 (Dipeptide/oligopeptide/nickel ABC transporter ATP-binding protein)
Tetrapyrrole metabolic process, and ABC transporters: ORJ63548.1 (Hypothetical protein); ORJ62032.1 (ABC transporter); ORJ62033.1 (Cobalt ECF transporter T component CbiQ); ORJ62034.1 (Cobalamin biosynthesis protein CbiM); ORJ62035.1 (Hypothetical protein); ORJ62036.1 (Hypothetical protein); ORJ62037.1 (Hypothetical protein); ORJ62038.1 (Hypothetical protein); ORJ62039.1 (ABC transporter permease); ORJ62040.1 (ABC transporter permease); ORJ62041.1 (ABC transporter ATP-binding protein); ORJ62056.1 (GxxExxY protein); ORJ62122.1 (CGGC domain-containing protein); ORJ62123.1 (Precorrin-2 C(20)-methyltransferase); ORJ62124.1 (Hypothetical protein); ORJ62125.1 (Hypothetical protein); ORJ62126.1 (Transporter permease); ORJ62127.1 (ABC transporter permease); ORJ62128.1 (Multidrug ABC transporter ATP-binding protein); ORJ62129.1 (Sirohydrochlorin cobaltochelatase); ORJ62163.1 (Hypothetical protein); hemA (glutamyl-tRNA reductase); hemC (Hydroxymethylbilane synthase); ORJ62166.1 (uroporphyrinogen-III C-methyltransferase); ORJ62167.1 (Delta-aminolevulinic acid dehydratase); hemL (Glutamate-1-semialdehyde-2,1-aminomutase); ORJ60269.1 (Hypothetical protein); ORJ60270.1 (Bifunctional adenosylcobinamide kinase/adenosylcobinamide-phosphate gu); cobT (Nicotinate-nucleotide--dimethylbenzimidazole phosphoribosyltransferase); cobS (adenosylcobinamide-GDP ribazoletransferase); ORJ60273.1 (Alpha-ribazole phosphatase); cbiA (Hypothetical protein); ORJ60276.1 (Sirohydrochlorin cobaltochelatase); ORJ60277.1 (precorrin-8X methylmutase); cbiD (Hypothetical protein); ORJ60345.1 (Cobalamin biosynthesis bifunctional protein CbiET); ORJ60279.1 (Precorrin-4 C(11)-methyltransferase); ORJ60280.1 (Hypothetical protein); cobQ (Cobyric acid synthase CobQ); cobD (Cobalamin biosynthesis protein CobD); ORJ60283.1 (Threonine-phosphate decarboxylase); ORJ60284.1 (Hypothetical protein); ORJ59838.1 (Protoporphyrinogen oxidase); hemH (Ferrochelatase); hemE (Uroporphyrinogen decarboxylase); ORJ59894.1 (Radical SAM/SPASM domain-containing protein); truA (tRNA pseudouridine(38-40) synthase TruA); ORJ59510.1 (Hypothetical protein); ORJ58294.1 (Hypothetical protein); ORJ57580.1 (Hypothetical protein); ORJ55868.1 (GxxExxY protein); ORJ55873.1 (GxxExxY protein); ORJ55876.1 (Four helix bundle protein); ORJ54915.1 (Hypothetical protein); ORJ54916.1 (Hypothetical protein); ORJ54917.1 (Hypothetical protein); ORJ52862.1 (Four helix bundle protein)
Tetrapyrrole metabolic process, and GxxExxY protein: ORJ63548.1 (Hypothetical protein); ORJ62056.1 (GxxExxY protein); ORJ62122.1 (CGGC domain-containing protein); ORJ62123.1 (Precorrin-2 C(20)-methyltransferase); ORJ62124.1 (Hypothetical protein); ORJ62125.1 (Hypothetical protein); ORJ62126.1 (Transporter permease); ORJ62127.1 (ABC transporter permease); ORJ62128.1 (Multidrug ABC transporter ATP-binding protein); ORJ62129.1 (Sirohydrochlorin cobaltochelatase); ORJ62163.1 (Hypothetical protein); hemA (glutamyl-tRNA reductase); hemC (Hydroxymethylbilane synthase); ORJ62166.1 (uroporphyrinogen-III C-methyltransferase); ORJ62167.1 (Delta-aminolevulinic acid dehydratase); hemL (Glutamate-1-semialdehyde-2,1-aminomutase); ORJ60269.1 (Hypothetical protein); ORJ60270.1 (Bifunctional adenosylcobinamide kinase/adenosylcobinamide-phosphate gu); cobT (Nicotinate-nucleotide--dimethylbenzimidazole phosphoribosyltransferase); cobS (adenosylcobinamide-GDP ribazoletransferase); ORJ60273.1 (Alpha-ribazole phosphatase); cbiA (Hypothetical protein); ORJ60276.1 (Sirohydrochlorin cobaltochelatase); ORJ60277.1 (precorrin-8X methylmutase); cbiD (Hypothetical protein); ORJ60345.1 (Cobalamin biosynthesis bifunctional protein CbiET); ORJ60279.1 (Precorrin-4 C(11)-methyltransferase); ORJ60280.1 (Hypothetical protein); cobQ (Cobyric acid synthase CobQ); cobD (Cobalamin biosynthesis protein CobD); ORJ60283.1 (Threonine-phosphate decarboxylase); ORJ60284.1 (Hypothetical protein); ORJ59838.1 (Protoporphyrinogen oxidase); hemH (Ferrochelatase); hemE (Uroporphyrinogen decarboxylase); ORJ59894.1 (Radical SAM/SPASM domain-containing protein); ORJ58294.1 (Hypothetical protein); ORJ55868.1 (GxxExxY protein); ORJ55873.1 (GxxExxY protein); ORJ55876.1 (Four helix bundle protein); ORJ54915.1 (Hypothetical protein); ORJ54916.1 (Hypothetical protein); ORJ54917.1 (Hypothetical protein); ORJ52862.1 (Four helix bundle protein)
Glycerophospholipid metabolism, and FAD dependent oxidoreductase: glpK (Glycerol kinase); ORJ62398.1 (Glycerol-3-phosphate dehydrogenase); ORJ60435.1 (Hypothetical protein); ORJ59516.1 (CDP-diacylglycerol--serine O-phosphatidyltransferase); psd (Phosphatidylserine decarboxylase); ORJ59525.1 (Hypothetical protein); ORJ58700.1 (acyl-[ACP]--phospholipid O-acyltransferase); gpsA (Glycerol-3-phosphate dehydrogenase); ORJ58323.1 (Cardiolipin synthase); ORJ57668.1 (Hypothetical protein); ORJ57669.1 (Phosphatidylglycerophosphatase A); ORJ57704.1 (1-acyl-sn-glycerol-3-phosphate acyltransferase); plsY (Acyl-phosphate glycerol 3-phosphate acyltransferase); ORJ54279.1 (Pyridine nucleotide-disulfide oxidoreductase); ORJ54262.1 (Hydroxyglutarate oxidase); ORJ53727.1 (CDP-diacylglycerol--glycerol-3-phosphate 3-phosphatidyltransferase); ORJ53249.1 (Acyltransferase); ORJ53250.1 (Hypothetical protein); ORJ53251.1 (Hypothetical protein); ORJ53214.1 (Reductase DrgA); ORJ53215.1 (Hypothetical protein)
Tetrapyrrole metabolic process: ORJ63548.1 (Hypothetical protein); ORJ62123.1 (Precorrin-2 C(20)-methyltransferase); ORJ62129.1 (Sirohydrochlorin cobaltochelatase); ORJ62163.1 (Hypothetical protein); hemA (glutamyl-tRNA reductase); hemC (Hydroxymethylbilane synthase); ORJ62166.1 (uroporphyrinogen-III C-methyltransferase); ORJ62167.1 (Delta-aminolevulinic acid dehydratase); hemL (Glutamate-1-semialdehyde-2,1-aminomutase); ORJ60269.1 (Hypothetical protein); ORJ60270.1 (Bifunctional adenosylcobinamide kinase/adenosylcobinamide-phosphate gu); cobT (Nicotinate-nucleotide--dimethylbenzimidazole phosphoribosyltransferase); cobS (adenosylcobinamide-GDP ribazoletransferase); ORJ60273.1 (Alpha-ribazole phosphatase); cbiA (Hypothetical protein); ORJ60276.1 (Sirohydrochlorin cobaltochelatase); ORJ60277.1 (precorrin-8X methylmutase); cbiD (Hypothetical protein); ORJ60345.1 (Cobalamin biosynthesis bifunctional protein CbiET); ORJ60279.1 (Precorrin-4 C(11)-methyltransferase); ORJ60280.1 (Hypothetical protein); cobQ (Cobyric acid synthase CobQ); cobD (Cobalamin biosynthesis protein CobD); ORJ60283.1 (Threonine-phosphate decarboxylase); ORJ59838.1 (Protoporphyrinogen oxidase); hemH (Ferrochelatase); hemE (Uroporphyrinogen decarboxylase); ORJ59894.1 (Radical SAM/SPASM domain-containing protein); ORJ58294.1 (Hypothetical protein)
Cobalamin metabolic process: ORJ63548.1 (Hypothetical protein); ORJ62123.1 (Precorrin-2 C(20)-methyltransferase); ORJ62129.1 (Sirohydrochlorin cobaltochelatase); ORJ62163.1 (Hypothetical protein); ORJ60269.1 (Hypothetical protein); ORJ60270.1 (Bifunctional adenosylcobinamide kinase/adenosylcobinamide-phosphate gu); cobT (Nicotinate-nucleotide--dimethylbenzimidazole phosphoribosyltransferase); cobS (adenosylcobinamide-GDP ribazoletransferase); ORJ60273.1 (Alpha-ribazole phosphatase); cbiA (Hypothetical protein); ORJ60276.1 (Sirohydrochlorin cobaltochelatase); ORJ60277.1 (precorrin-8X methylmutase); cbiD (Hypothetical protein); ORJ60345.1 (Cobalamin biosynthesis bifunctional protein CbiET); ORJ60279.1 (Precorrin-4 C(11)-methyltransferase); ORJ60280.1 (Hypothetical protein); cobQ (Cobyric acid synthase CobQ); cobD (Cobalamin biosynthesis protein CobD); ORJ60283.1 (Threonine-phosphate decarboxylase)
Cobalamin metabolic process: ORJ63548.1 (Hypothetical protein); ORJ62123.1 (Precorrin-2 C(20)-methyltransferase); ORJ62129.1 (Sirohydrochlorin cobaltochelatase); ORJ62163.1 (Hypothetical protein); ORJ60276.1 (Sirohydrochlorin cobaltochelatase); ORJ60277.1 (precorrin-8X methylmutase); cbiD (Hypothetical protein); ORJ60345.1 (Cobalamin biosynthesis bifunctional protein CbiET); ORJ60279.1 (Precorrin-4 C(11)-methyltransferase); ORJ60280.1 (Hypothetical protein); cobQ (Cobyric acid synthase CobQ)
Cobalamin metabolic process: ORJ60277.1 (precorrin-8X methylmutase); cbiD (Hypothetical protein); ORJ60345.1 (Cobalamin biosynthesis bifunctional protein CbiET); ORJ60279.1 (Precorrin-4 C(11)-methyltransferase); ORJ60280.1 (Hypothetical protein); cobQ (Cobyric acid synthase CobQ)
Glycerophospholipid metabolism, and FAD dependent oxidoreductase: glpK (Glycerol kinase); ORJ62398.1 (Glycerol-3-phosphate dehydrogenase); ORJ60435.1 (Hypothetical protein); ORJ59516.1 (CDP-diacylglycerol--serine O-phosphatidyltransferase); psd (Phosphatidylserine decarboxylase); ORJ59525.1 (Hypothetical protein); ORJ58700.1 (acyl-[ACP]--phospholipid O-acyltransferase); gpsA (Glycerol-3-phosphate dehydrogenase); ORJ58323.1 (Cardiolipin synthase); ORJ57668.1 (Hypothetical protein); ORJ57669.1 (Phosphatidylglycerophosphatase A); ORJ57704.1 (1-acyl-sn-glycerol-3-phosphate acyltransferase); plsY (Acyl-phosphate glycerol 3-phosphate acyltransferase); ORJ54279.1 (Pyridine nucleotide-disulfide oxidoreductase); ORJ54262.1 (Hydroxyglutarate oxidase); ORJ53727.1 (CDP-diacylglycerol--glycerol-3-phosphate 3-phosphatidyltransferase)
Cobalamin biosynthesis: ORJ60269.1 (Hypothetical protein); ORJ60270.1 (Bifunctional adenosylcobinamide kinase/adenosylcobinamide-phosphate gu); cobT (Nicotinate-nucleotide--dimethylbenzimidazole phosphoribosyltransferase); cobS (adenosylcobinamide-GDP ribazoletransferase); ORJ60273.1 (Alpha-ribazole phosphatase)
Heme biosynthetic process, and Coenzyme PQQ synthesis protein E-like: hemA (glutamyl-tRNA reductase); hemC (Hydroxymethylbilane synthase); ORJ62166.1 (uroporphyrinogen-III C-methyltransferase); ORJ62167.1 (Delta-aminolevulinic acid dehydratase); hemL (Glutamate-1-semialdehyde-2,1-aminomutase); ORJ59838.1 (Protoporphyrinogen oxidase); hemH (Ferrochelatase); hemE (Uroporphyrinogen decarboxylase); ORJ59894.1 (Radical SAM/SPASM domain-containing protein); ORJ58294.1 (Hypothetical protein)
Glycerophospholipid metabolism: ORJ59516.1 (CDP-diacylglycerol--serine O-phosphatidyltransferase); psd (Phosphatidylserine decarboxylase); ORJ59525.1 (Hypothetical protein); ORJ58700.1 (acyl-[ACP]--phospholipid O-acyltransferase); ORJ57704.1 (1-acyl-sn-glycerol-3-phosphate acyltransferase); ORJ54279.1 (Pyridine nucleotide-disulfide oxidoreductase)
Protoporphyrinogen IX metabolic process: hemA (glutamyl-tRNA reductase); hemC (Hydroxymethylbilane synthase); ORJ62166.1 (uroporphyrinogen-III C-methyltransferase); ORJ62167.1 (Delta-aminolevulinic acid dehydratase); hemL (Glutamate-1-semialdehyde-2,1-aminomutase)
Mixed, incl. Periplasmic binding protein, and ABC transporter, permease protein, BtuC-like: ORJ62122.1 (CGGC domain-containing protein); ORJ62124.1 (Hypothetical protein); ORJ62125.1 (Hypothetical protein); ORJ62126.1 (Transporter permease); ORJ62127.1 (ABC transporter permease); ORJ62128.1 (Multidrug ABC transporter ATP-binding protein); ORJ55868.1 (GxxExxY protein); ORJ54915.1 (Hypothetical protein); ORJ54916.1 (Hypothetical protein); ORJ54917.1 (Hypothetical protein)
Mixed, incl. ABC-2 transporter, and Periplasmic binding protein: ORJ62124.1 (Hypothetical protein); ORJ62125.1 (Hypothetical protein); ORJ62126.1 (Transporter permease); ORJ62127.1 (ABC transporter permease); ORJ62128.1 (Multidrug ABC transporter ATP-binding protein)
